D-erythroascorbate biosynthesis in Dothistroma septosporum NZE10

Class: Cofactor biosynthesis. Proteins placed by automatic annotation (unreviewed entries).

Sub-pathway: dehydro-D-arabinono-1,4-lactone from D-arabinose
Step 2 of 2: D-arabinono-1,4-lactone oxidase (EC 1.1.3.37). Genes: DOTSEDRAFT_166746 (N1PW23)
  D-arabinono-1,4-lactone + O2 = dehydro-D-arabinono-1,4-lactone + H2O2 + H(+) [RHEA:23756]
